IMP biosynthesis via salvage pathway in Apolygus lucorum

Class: Purine metabolism. Proteins placed by automatic annotation (unreviewed entries).

Sub-pathway: IMP from AMP
Step 1 of 1: AMP deaminase (EC 3.5.4.6). Genes: GE061_012808 (A0A6A4JUA3)
  AMP + H2O + H(+) = IMP + NH4(+) [RHEA:14777]
